NAD biosynthesis in Granulosicoccus antarcticus IMCC3135

Genome GCF_002215215.1 (Gammaproteobacteria); 5 of 9 orthologous groups present.

- NadB, Aspartate oxidase (COG0029; EC 1.4.3.16): IMCC3135_RS13610 (WP_088918122.1, 587 aa)
- PncB, Nicotinate phosphoribosyltransferase (COG1488; EC 6.3.4.21): IMCC3135_RS05605 (WP_205737923.1, 437 aa)
- NadD, Nicotinate mononucleotide adenylyltransferase (COG1057; EC 2.7.7.18): IMCC3135_RS30050 (WP_157736368.1, 225 aa)
- NadE, NAD+ synthase (COG0171; EC 6.3.1.5): IMCC3135_RS23355 (WP_236994645.1, 346 aa), IMCC3135_RS29540 (WP_088920852.1, 681 aa)
- PncC, Nicotinamide mononucleotide deamidase (COG1546; EC 3.5.1.42): IMCC3135_RS11710 (WP_088917773.1, 177 aa)
Not found in this genome: NadA (COG0379), NadC (COG0157), NadR (COG1056), NadR3 (COG3172)
